A KEGG organism pathway
Organism: Musca domestica (house fly) (Eukaryotes > Animals > Insects > Diptera)
Projected from a reference pathway through KEGG orthologs, so not all of it need apply to this organism.

Reactions:
  4,4-Dimethyl-5alpha-cholesta-8,14,24-trien-3beta-ol => 14-Demethyllanosterol. 14-Demethyllanosterol + NADP+ <=> 4,4-Dimethyl-5alpha-cholesta-8,14,24-trien-3beta-ol + NADPH + H+ (R05639, EC 1.3.1.70). Catalysed by Delta14-sterol reductase (lamin-B receptor): LBR (101894280).
  Cholesterol <=> Cholesterol ester. Acyl-CoA + Cholesterol <=> CoA + Cholesterol ester (R01461, EC 2.3.1.26). Catalysed by sterol O-acyltransferase: 101888385, 101888553, 101888657, 131801360, 131806388.
  Cholesterol ester => Cholesterol. Cholesterol ester + H2O <=> Cholesterol + Fatty acid (R01462, EC 3.1.1.13). Catalysed by lysosomal acid lipase/cholesteryl ester hydrolase: 101889354, 101889527, 101897932, 101901152, 131801810, 131801811.

Compounds on the reference map, across all species:
Cholesterol; trans,trans-Farnesyl diphosphate; Squalene; (S)-2,3-Epoxysqualene; 7-Dehydrocholesterol; Lathosterol; Calcidiol; Calcitriol; Ergosterol; Lanosterol; beta-Sitosterol; Campesterol; Desmosterol; Cycloartenol; Obtusifoliol; Cycloeucalenol; Cholesterol ester; Presqualene diphosphate; 5alpha-Cholest-8-en-3beta-ol; Fecosterol; 4alpha-Methylzymosterol; 7-Dehydrodesmosterol; 14-Demethyllanosterol; 24,25-Dihydrolanosterol; Zymosterol; 5alpha-Cholesta-7,24-dien-3beta-ol; Ergosta-5,7,22,24(28)-tetraen-3beta-ol; Vitamin D2; Stigmasterol; Vitamin D3; Secalciferol; Brassicasterol; Isofucosterol; 24-Methylidenecycloartanol; 4,4-Dimethyl-5alpha-cholesta-8,14,24-trien-3beta-ol; 4alpha-Methyl-5alpha-ergosta-8,14,24(28)-trien-3beta-ol; 24-Methylenelophenol; 24-Ethylidenelophenol; 4alpha-Methylfecosterol; Episterol; 5-Dehydroepisterol; 24-Methylenecholesterol; Delta7-Avenasterol; 5-Dehydroavenasterol; 4alpha-Methylzymosterol-4-carboxylate; 3-Keto-4-methylzymosterol; 4,4-Dimethyl-5alpha-cholesta-8-en-3beta-ol; Calcitetrol; 24-epi-Campesterol; 4alpha-Carboxy-5alpha-cholesta-8,24-dien-3beta-ol; 3beta-Hydroxy-4beta,14alpha-dimethyl-9beta,19-cyclo-5alpha-ergost-24(24(1))-en-4alpha-carboxylate; 3beta-Hydroxyergosta-7,24(24(1))-dien-4alpha-carboxylate; 4alpha-Carboxy-stigmasta-7,24(24(1))-dien-3beta-ol; Cycloeucalenone; Episterone; Avenastenone; Zymosterone

The pathway described above: Steroid biosynthesis - Musca domestica (house fly)
KEGG pathway mde00100
Class: Metabolism > Lipid metabolism

Related pathways:
  Terpenoid backbone biosynthesis
